Organism: Pseudidiomarina woesei. Proteins placed by automatic annotation (unreviewed entries).

Sub-pathway: menaquinol from 1,4-dihydroxy-2-naphthoate
Step 2 of 2: demethylmenaquinone methyltransferase (EC 2.1.1.163); 2-methoxy-6-polyprenyl-1,4-benzoquinol methylase (EC 2.1.1.201). Genes: ubiE (Ga0061064_1284, A0A0K6H3X4)
  a 2-demethylmenaquinol + S-adenosyl-L-methionine = a menaquinol + S-adenosyl-L-homocysteine + H(+) [RHEA:42640]
  a 2-methoxy-6-(all-trans-polyprenyl)benzene-1,4-diol + S-adenosyl-L-methionine = a 5-methoxy-2-methyl-3-(all-trans-polyprenyl)benzene-1,4-diol + S-adenosyl-L-homocysteine + H(+) [RHEA:28286]

Pathway: menaquinone biosynthesis (quinol/quinone metabolism) in Pseudidiomarina woesei.
